MapMan bin: Protein homeostasis > proteolysis > cysteine-type peptidase activities > C97-class peptidase (PPPDE)
Species: Carpinus fangiana
Database: MapMan bin assignment (PLAZA 5.0)
Identifier: 19.4.1.7
Parent bin: Protein homeostasis > proteolysis > cysteine-type peptidase activities

Genes assigned to this bin (5):
Cfa003334, Cfa013086, Cfa001893, Cfa026406, Cfa016282
